Prephenate biosynthesis in Salipaludibacillus aurantiacus

Class: Metabolic intermediate biosynthesis. Proteins placed by automatic annotation (unreviewed entries).

Sub-pathway: prephenate from chorismate
Step 1 of 1: chorismate mutase (EC 5.4.99.5). Genes: SAMN05518684_101184 (A0A1H9P7Q9)
  chorismate = prephenate [RHEA:13897]
